LPS O-antigen biosynthesis in Luteimonas terrae

Class: Bacterial outer membrane biogenesis. Proteins placed by automatic annotation (unreviewed entries).

Member: dTDP-4-dehydrorhamnose reductase (EC 1.1.1.133). Genes: rfbD (E2F49_12415, A0A4R5U6U9)
  dTDP-beta-L-rhamnose + NADP(+) = dTDP-4-dehydro-beta-L-rhamnose + NADPH + H(+) [RHEA:21796]
